Glutamate metabolism in Brachyspira aalborgi PC5587 p
Subsystem of AGORA2 Brachyspira aalborgi PC5587 p, a genome-scale metabolic model of Brachyspira aalborgi PC5587 p, version 2.01. It holds 5 reactions and 8 genes.

1. glutamate racemase (GLUR), EC 5.1.1.3
   D-Glutamate <=> L-glutamate  (cytosol)
   Genes: Brachyspira_aalborgi_PC5587_p__.RAST.CDS.2349
   MetaNetX MNXR31606

2. Glutamine Synthetase (GLNS), EC 6.3.1.2
   ATP + L-glutamate + Ammonium => ADP + L-glutamine + H+ + phosphate  (cytosol)
   Genes: Brachyspira_aalborgi_PC5587_p__.RAST.CDS.585
   Rhea 16172; KEGG R00253; MetaNetX MNXR100024

3. glutaminase (GLUN), EC 1.4.1.13, 1.4.7.1, 3.5.1.2, 3.5.1.38, 4.3.3.6, 6.3.4.2, 6.3.5.2, 6.3.5.4, 6.3.5.5
   L-glutamine + H2O => L-glutamate + Ammonium  (cytosol)
   Genes: Brachyspira_aalborgi_PC5587_p__.RAST.CDS.1377 or Brachyspira_aalborgi_PC5587_p__.RAST.CDS.2330
   Rhea 15892; KEGG R00256; MetaNetX MNXR100030

4. glutamate dehydrogenase (NADP) (GLUDy), EC 1.4.1.4
   L-glutamate + H2O + NADP+ <=> 2-Oxoglutarate + H+ + NADPH + Ammonium  (cytosol)
   Genes: Brachyspira_aalborgi_PC5587_p__.RAST.CDS.1621
   MetaNetX MNXR82980

5. L-Glutamate:NADP+ oxidoreductase (transaminating) (GLUOX), EC 1.4.1.13
   2 L-glutamate + NADP+ <=> 2-Oxoglutarate + L-glutamine + H+ + NADPH  (cytosol)
   Genes: (Brachyspira_aalborgi_PC5587_p__.RAST.CDS.565 or Brachyspira_aalborgi_PC5587_p__.RAST.CDS.809) and Brachyspira_aalborgi_PC5587_p__.RAST.CDS.2497
   MetaNetX MNXR31609